One subsystem of 2815358.3 (emmamglass/ProbioticsAndWomensHealth), a genome-scale metabolic model of Leclercia pneumoniae: 6 reactions and 3 genes.
The model file names no subsystems; reactions are grouped by the subsystem or pathway that their identifiers have in BiGG, VMH, KEGG or MetaCyc, so a group may be only a fragment of its pathway.
Gene identifiers with a prefix, such as kbs:EPA93_04525, appear to be sequence matches in KEGG and can belong to other species.

- 5,6-DHET => 5,6-EET + H2O in the cytosol. 5,6-EET hydrolase (EC 3.3.2.10), encoded by kbs:EPA93_04525.
- 11,12-DHET => 11,12-EET + H2O in the cytosol. 11,12-EET hydrolase (EC 3.3.2.10), encoded by kbs:EPA93_04525.
- 8,9-DHET => 8,9-EET + H2O in the cytosol. 8,9-EET hydrolase (EC 3.3.2.10), encoded by kbs:EPA93_04525.
- 14,15-DHET => 14,15-EET + H2O in the cytosol. 14,15-EET hydrolase (EC 3.3.2.10), encoded by kbs:EPA93_04525.
- 15(S)-HPETE + 2 GSH => Oxidized glutathione + 15(S)-HETE + H2O in the cytosol. Glutathione: 15-HPETE oxidoreductase (EC 1.11.1.9), encoded by kpn:KPN_01190 or lei:C2U54_14755.
- 5(S)-HPETE + 2 GSH => 5-HETE + H2O + Oxidized glutathione in the cytosol. Glutathione: 5-HPETE oxidoreductase (EC 1.11.1.9), encoded by kpn:KPN_01190 or lei:C2U54_14755.

Subsystem: Arachidonic acid metabolism